Pathway: Mismatch repair - Flavobacterium indicum
KEGG pathway fin03430
Organism: Flavobacterium indicum (Prokaryotes > Bacteria > Bacteroidota > Flavobacterium)
The steps and any description are KEGG's general ones. This genome's genes are matched to them by orthology.
Class: Genetic Information Processing > Replication and repair

[Genes]
mutS (KQS_12045): DNA mismatch repair protein MutS [K03555]
KQS_06805: MutS family protein [K07456]
mutL (KQS_10600): DNA mismatch repair protein MutL [K03572]
uvrD (KQS_05370): ATP-dependent DNA helicase UvrD [K03657; EC 5.6.2.4]
KQS_08110: Protein of unknown function [K03657; EC 5.6.2.4]
recJ (KQS_01280): Single-stranded-DNA-specific exonuclease RecJ [K07462; EC 3.1.-.-]
ssb (KQS_02025): Single-strand DNA-binding protein Ssb [K03111]
KQS_12920: Probable single-stranded DNA-binding protein [K03111]
KQS_12925: Probable single-stranded DNA-binding protein [K03111]
dnaE_dnaQ (KQS_12320): Probable DNA polymerase III, alpha and epsilon subunits [K02337; EC 2.7.7.7]
dnaN (KQS_08870): DNA polymerase III, beta subunit [K02338; EC 2.7.7.7]
KQS_05545: Probable DNA polymerase III subunit [K02343; EC 2.7.7.7]
holA (KQS_09920): Probable DNA polymerase III, delta subunit [K02340; EC 2.7.7.7]
holB (KQS_00110): Probable DNA polymerase III, delta prime subunit [K02341; EC 2.7.7.7]
KQS_05585: Probable DNA polymerase III subunit [K02342; EC 2.7.7.7]
KQS_06905: Probable exonuclease [K02342; EC 2.7.7.7]
KQS_10175: Probable DNA polymerase III subunit [K02342; EC 2.7.7.7]
ligA (KQS_09435): DNA ligase (NAD+) [K01972; EC 6.5.1.2]
